Organism: Mus musculus (translated from human by orthology)

Regulation collected from pathway and interaction resources:
1. Binding partners, no direction known: Brca1 [HINT, Lit-BM-17; PMID 25184681, 25699710]; Sumo1 [HINT, LMPID; PMID 16524884, 24244371]; Ube2i [HINT, SPIKE; PMID 24244371, 20936779]

Target: Setx
Identifier: A2AKX3
Protein name: Helicase senataxin